vitamin E biosynthesis (tocotrienols)

Organism: Zea mays B73
Source: MaizeGDB_E2P2_B73 E2P2 pathway table (computationally predicted pathway/genome database)

Reactions in order:
1. geranylgeranyl diphosphate + homogentisate + H+ => diphosphate + 2-methyl-6-geranylgeranyl-1,4-benzoquinol + CO2 (EC 2.5.1.116; RXN-14929)
   enzyme: homogentisate geranylgeranyltransferase, encoded by Zm00001eb105110, Zm00001eb121230, Zm00001eb382300, Zm00001eb386720
2. 2-methyl-6-geranylgeranyl-1,4-benzoquinol => δ-tocotrienol (EC 5.5.1.24; RXN-14921)
   enzyme: tocopherol cyclase, encoded by Zm00001eb237270
3. S-adenosyl-L-methionine + δ-tocotrienol => S-adenosyl-L-homocysteine + β-tocotrienol + H+ (EC 2.1.1.95; RXN-14919)
   enzyme: tocopherol C-methyltransferase, encoded by Zm00001eb041500, Zm00001eb138830, Zm00001eb251860, Zm00001eb392270
4. S-adenosyl-L-methionine + 2-methyl-6-geranylgeranyl-1,4-benzoquinol => S-adenosyl-L-homocysteine + 2,3-dimethyl-6-geranylgeranyl-1,4-benzoquinol + H+ (EC 2.1.1.295; RXN-14917)
   enzyme: 2-methyl-6-phytyl-1,4-hydroquinone methyltransferase, encoded by Zm00001eb031790
   follows step 1
5. 2,3-dimethyl-6-geranylgeranyl-1,4-benzoquinol => γ-tocotrienol (EC 5.5.1.24; RXN-14922)
   no enzyme is linked to this step in the database
6. S-adenosyl-L-methionine + γ-tocotrienol => S-adenosyl-L-homocysteine + α-tocotrienol + H+ (EC 2.1.1.95; RXN-14918)
   no enzyme is linked to this step in the database

Genes (10): Zm00001eb105110, Zm00001eb121230, Zm00001eb382300, Zm00001eb386720, Zm00001eb237270, At5g14430_3, Zm00001eb138830, Zm00001eb251860, Zm00001eb392270, Zm00001eb031790

Identifier: PWY-7436
Synonyms: tocotrienol biosynthesis
Pathway class: Quinol and Quinone Biosynthesis; Vitamin Biosynthesis
Linked pathways: geranylgeranyl diphosphate -> geranylgeranyl diphosphate biosynthesis; homogentisate -> L-phenylalanine biosynthesis III (cytosolic, plants) -> 4-hydroxyphenylpyruvate biosynthesis
Evidence in the reference record: experimental
References: PMID 8827691, 23733887, 12897790, 8464850, 21223386, 22763462, 18810749, 17110122, 526275

Summary (from the reference record of this pathway):
The term vitamin E (tocochromenols) is a collective term for the eight forms of tocotrienols and tocopherols, each existing as α, β, γ, and δ species. Structurally tocotrienols and tocopherols differ only in the degree of unsaturation of their side-chain. The tocotrienol chain comprises three trans-double bonds, whereas the tocopherol chain is fully saturated. In addition, the α, β, γ, and δ species of both compound groups vary in the methylation pattern of the chromanol ring [PMID 12897790]. The tocotrienols are mostly found in monocots and a few dicots [PMID 17110122] whereas tocopherols are wider spread in the plant kingdom and dominate in the dicots [PMID 8827691]. Tocotrienols are known as potent antioxidant and because of that have been appreciated for their nutritive value in human food and animal fodder [PMID 8464850]. Moreover, health-promoting assets of tocotrienols such as anticancer properties [PMID 22095072] made this compound group commercially interesting as nutraceuticals. The biosynthetic pathway of tocotrienols (this pathway) only differs in one step from the biosynthesis of tocopherols (see vitamin E biosynthesis (tocopherols)). The first committed step of the pathway catalyzed by the homogentisate geranylgeranyl transferase (HGGT) is characterized by the high acceptance of geranylgeranyl diphosphate over the similar phytyl diphosphate which leads the way into tocopherol biosynthesis [PMID 12897790, 21223386]. All other enzymes after this step, i.e. tocopherol cyclases [PMID 18810749, 23733887] and tocopherol methyltransferases [PMID 22763462] can work with either one of the precursors and produce either tocotrienols, tocopherols or a mixture of both. This could also be demonstrated by introducing barley HGGT to species which do not produce tocotrienols, e.g. Arabidopsis, corn and tobacco. As a result of the transformation the transgenic plants produced predominantly tocotrienols and enhanced the overall production of vitamin E in those species [PMID 12897790, 21223386, 18810749, 526275].
